MapMan bin: Cytoskeleton organisation > microfilament network > actin polymerisation > Arp2/3 actin polymerization initiation complex > component ArpC5
Species: Physcomitrium patens
Database: MapMan bin assignment (MapMan store resource 542)
Identifier: 20.2.2.1.7
Parent bin: Cytoskeleton organisation > microfilament network > actin polymerisation > Arp2/3 actin polymerization initiation complex

Genes assigned to this bin (1):
- pp3c15_3940v3.1
